Pentose phosphate pathway in Corynebacterium hindlerae

Class: Carbohydrate degradation. Proteins placed by automatic annotation (unreviewed entries).

Sub-pathway: D-glyceraldehyde 3-phosphate and beta-D-fructose 6-phosphate from D-ribose 5-phosphate and D-xylulose 5-phosphate (non-oxidative stage)
Step 2 of 3: transaldolase (EC 2.2.1.2). Genes: tal (HW450_00935, A0A7G5FFG9)
  D-sedoheptulose 7-phosphate + D-glyceraldehyde 3-phosphate = D-erythrose 4-phosphate + beta-D-fructose 6-phosphate [RHEA:17053]

Sub-pathway: D-ribulose 5-phosphate from D-glucose 6-phosphate (oxidative stage)
Step 1 of 3: glucose-6-phosphate dehydrogenase (NADP(+)) (EC 1.1.1.49); glucose-6-phosphate dehydrogenase [NAD(P)(+)] (EC 1.1.1.363). Genes: zwf (HW450_00940, A0A7G5FFH0)
  D-glucose 6-phosphate + NADP(+) = 6-phospho-D-glucono-1,5-lactone + NADPH + H(+) [RHEA:15841]
Step 2 of 3: 6-phosphogluconolactonase (EC 3.1.1.31). Genes: pgl (HW450_00950, A0A7G5FFH2)
  6-phospho-D-glucono-1,5-lactone + H2O = 6-phospho-D-gluconate + H(+) [RHEA:12556]
Step 3 of 3: phosphogluconate dehydrogenase (NADP(+)-dependent, decarboxylating) (EC 1.1.1.44). Genes: gndA (HW450_00365, A0A7G5FF66)
  6-phospho-D-gluconate + NADP(+) = D-ribulose 5-phosphate + CO2 + NADPH [RHEA:10116]
